1234680.3 (emmamglass/ProbioticsAndWomensHealth): Alanine, aspartate and glutamate metabolism
Organism: Streptococcus rubneri
12 reactions and 18 genes.
The model file names no subsystems; reactions are grouped by the subsystem or pathway that their identifiers have in BiGG, VMH, KEGG or MetaCyc, so a group may be only a fragment of its pathway.
Gene identifiers with a prefix, such as sig:N596_04625, appear to be sequence matches in KEGG and can belong to other species.

1. L-Alanine:NAD+ oxidoreductase (deaminating) (rxn00278_c), EC 1.4.1.1
   H2O + NAD + L-Alanine <=> NADH + NH3 + Pyruvate + H+  (cytosol)
   Genes: sig:N596_04625

2. ALT (rxn38029_c), EC 2.6.1.2
   2-Oxoglutarate + L-Alanine <=> Pyruvate + L-Glutamate  (cytosol)
   Genes: lrn:CMV25_06685 or sig:N596_05350

3. Glucosamine--Fructose-6-Phosphate Aminotransferase (Isomerizing) (rxn32371_c), EC 2.6.1.16
   L-Glutamine + D-fructose-6-phosphate <=> D-Glucosamine phosphate + L-Glutamate  (cytosol)
   Genes: lfb:C1X05_09295 or stv:V470_08730

4. Glutamate Dehydrogenase 2 (rxn27887_c), EC 1.4.1.3, 1.4.1.4
   H2O + NADP + L-Glutamate <=> NADPH + NH3 + 2-Oxoglutarate + H+  (cytosol)
   Genes: sig:N596_05710 or cah:CAETHG_1580

5. GOGAT (rxn27889_c), EC 1.4.1.13
   NADP + 2 L-Glutamate <=> NADPH + 2-Oxoglutarate + L-Glutamine + H+  (cytosol)
   Genes: cah:CAETHG_1580

6. GLUN (rxn30680_c), EC 3.5.1.2, 3.5.1.38, 6.3.5.4
   H2O + L-Glutamine => NH3 + L-Glutamate  (cytosol)
   Genes: ski:D7D50_07545 or haxi:HAALTHF_04080n or stra:ATM98_02860

7. Glutamate-Ammonia Ligase (rxn19836_c), EC 6.3.1.2
   ATP + NH3 + L-Glutamate => ADP + Phosphate + L-Glutamine + H+  (cytosol)
   Genes: stra:ATM98_05995

8. L-Asparagine:2-oxo-acid aminotransferase (rxn05984_c), EC 2.6.1.14
   L-Asparagine + 2-Oxo acid <=> 2-Oxosuccinamate + L-Amino acid  (cytosol)
   Genes: sig:N596_03020

9. 2-(Nomega-L-arginino)succinate arginine-lyase (fumarate-forming) (rxn27716_c), EC 4.3.2.1
   L-Argininosuccinate <=> Fumarate + L-Arginine  (cytosol)
   Genes: dav:DESACE_00540 or scf:Spaf_1297

10. L-Aspartate:ammonia ligase (AMP-forming) (rxn00340_c), EC 6.3.1.1, 6.3.5.4
   L-Aspartate + ATP + NH3 => PPi + AMP + 2 H+ + L-Asparagine  (cytosol)
   Genes: stra:ATM98_07485

11. ASNN (rxn30618_c), EC 3.5.1.1, 3.5.1.38
   H2O + L-Asparagine => NH3 + L-Aspartate  (cytosol)
   Genes: lec:LGMK_02530 or sip:N597_07225

12. ARGSS (rxn27717_c), EC 6.3.4.5
   ATP + L-Aspartate + Citrulline => PPi + AMP + 2 H+ + L-Argininosuccinate  (cytosol)
   Genes: sgo:SGO_0175

Genes: sig:N596_03020, lfb:C1X05_09295, stv:V470_08730, lrn:CMV25_06685, sig:N596_05350, ski:D7D50_07545, haxi:HAALTHF_04080n, stra:ATM98_02860, dav:DESACE_00540, scf:Spaf_1297, stra:ATM98_07485, sgo:SGO_0175, lec:LGMK_02530, sip:N597_07225, sig:N596_05710, cah:CAETHG_1580, sig:N596_04625, stra:ATM98_05995